MapMan bin: Phytohormone action > ethylene
Species: Fragaria vesca
Database: MapMan bin assignment (PLAZA 5.0)
Identifier: 11.5
Parent bin: Phytohormone action
Child terms with annotated genes: Phytohormone action > ethylene > biosynthesis (15); Phytohormone action > ethylene > perception and signal transduction (20)

Phytohormone action > ethylene > biosynthesis (15):
FvH4_7g15310, FvH4_1g06950, FvH4_1g18490, FvH4_3g03480, FvH4_2g32470, FvH4_6g42090, FvH4_2g27800, FvH4_3g39300, FvH4_3g01280, FvH4_5g03160, FvH4_2g23020, FvH4_6g10980, FvH4_3g04180, FvH4_1g07181, FvH4_1g07190

Phytohormone action > ethylene > perception and signal transduction (20):
- FvH4_1g23241
- FvH4_3g00321
- FvH4_1g21280
- FvH4_1g03130
- FvH4_6g16040
- FvH4_1g28720
- FvH4_1g23240
- FvH4_2g31960
- FvH4_2g29100
- FvH4_3g34740
- FvH4_6g17880
- FvH4_3g43580
- FvH4_7g04852
- FvH4_4g08690
- FvH4_6g02340
- FvH4_7g04940
- FvH4_2g26120
- FvH4_1g12370
- FvH4_2g39960
- FvH4_4g03030
